A KEGG organism pathway
Organism: Acanthaster planci (crown-of-thorns starfish) (Eukaryotes > Animals > other Deuterostomes > Echinoderms)
Genes are placed on KEGG's reference pathway by orthology. The organism may not use every step.

## Reactions
- Malonyl-[acp] methyl ester => 3-Ketoglutaryl-[acp] methyl ester. Malonyl-[acp] methyl ester + Malonyl-[acyl-carrier protein] <=> 3-Ketoglutaryl-[acp] methyl ester + CO2 + Acyl-carrier protein (R10115, EC 2.3.1.179). Catalysed by 3-oxoacyl-[acyl-carrier-protein] synthase II: 110989342.
- Glutaryl-[acp] methyl ester => 3-Ketopimeloyl-[acp] methyl ester. Glutaryl-[acp] methyl ester + Malonyl-[acyl-carrier protein] <=> 3-Ketopimeloyl-[acp] methyl ester + CO2 + Acyl-carrier protein (R10119, EC 2.3.1.179). Catalysed by 3-oxoacyl-[acyl-carrier-protein] synthase II: 110989342.
- Biotin => Biotinyl-5'-AMP. ATP + Biotin <=> Diphosphate + Biotinyl-5'-AMP (R01074, EC 6.3.4.10, 6.3.4.11, 6.3.4.15, 6.3.4.9). Catalysed by biotin---protein ligase: hlcs (110986169).
- Biotinyl-5'-AMP => Holo-[carboxylase]. Biotinyl-5'-AMP + Apo-[carboxylase] <=> AMP + Holo-[carboxylase] (R05145, EC 6.3.4.10, 6.3.4.11, 6.3.4.15, 6.3.4.9). Catalysed by biotin---protein ligase: hlcs.
- Biocytin => L-Lysine + Biotin. Biocytin + H2O <=> Biotin + L-Lysine (R01077, EC 3.5.1.12). Catalysed by biotinidase: 110985242.

The pathway described above: Biotin metabolism - Acanthaster planci (crown-of-thorns starfish)
KEGG pathway aplc00780
Class: Metabolism > Metabolism of cofactors and vitamins
